# Cationic antimicrobial peptide (CAMP) resistance - Sulfobacillus acidophilus TPY
KEGG pathway say01503
Organism: Sulfobacillus acidophilus TPY (Prokaryotes > Bacteria > Clostridia > Sulfobacillus)
Genes are placed on KEGG's reference pathway by orthology. The organism may not use every step.
Class: Human Diseases > Drug resistance: antimicrobial

[Genes]
* amiA (TPY_0284): N-acetylmuramoyl-L-alanine amidase [K01448; EC 3.5.1.28]
* amiA (TPY_0372): N-acetylmuramoyl-L-alanine amidase [K01448; EC 3.5.1.28]
* TPY_0771: HtrA2 peptidase [K04771; EC 3.4.21.107]
* TPY_3489: serine protease Do [K04771; EC 3.4.21.107]
* TPY_3795: putative serine protease Do [K04771; EC 3.4.21.107]
* TPY_3803: ErfK\/YbiS\/YcfS\/YnhG family protein [K19236]
